Malonyl-CoA biosynthesis in Micromonospora rosaria

Class: Lipid metabolism. Proteins placed by automatic annotation (unreviewed entries).

Sub-pathway: malonyl-CoA from acetyl-CoA
Step 1 of 1: acetyl-CoA carboxytransferase (EC 2.1.3.15). Genes: accD (AWW66_01155, A0A136PZJ4)
  N(6)-carboxybiotinyl-L-lysyl-[protein] + acetyl-CoA = N(6)-biotinyl-L-lysyl-[protein] + malonyl-CoA [RHEA:54728]
